Glyoxylate cycle in Erythrobacter neustonensis

Class: Carbohydrate metabolism. Proteins placed by automatic annotation (unreviewed entries).

Sub-pathway: (S)-malate from isocitrate
Step 2 of 2: malate synthase (EC 2.3.3.9). Genes: glcB (A9D12_00630, A0A192D165)
  glyoxylate + acetyl-CoA + H2O = (S)-malate + CoA + H(+) [RHEA:18181]
